# Ubiquinone and other terpenoid-quinone biosynthesis - Pseudomonas graminis
KEGG pathway pgg00130
Organism: Pseudomonas graminis (Prokaryotes > Bacteria > other Gammaproteobacteria > Pseudomonas)
The steps and any description are KEGG's general ones. This genome's genes are matched to them by orthology.
Class: Metabolism > Metabolism of cofactors and vitamins

[Ubiquinone biosynthesis, prokaryotes, chorismate (+ polyprenyl-PP) => ubiquinol (module M00117, complete in this genome)]
(1) Chorismate <=> 4-Hydroxybenzoate. 4-Hydroxybenzoate + Pyruvate <=> Chorismate (R01302, EC 4.1.3.40). Catalysed by chorismate lyase: FX982_01591.
(2) 4-Hydroxybenzoate + all-trans-Polyprenyl diphosphate => 4-Hydroxy-3-polyprenylbenzoate. all-trans-Polyprenyl diphosphate + 4-Hydroxybenzoate <=> 4-Hydroxy-3-polyprenylbenzoate + Diphosphate (R05000, EC 2.5.1.39). Catalysed by 4-hydroxybenzoate polyprenyltransferase: FX982_01590.
(3) 4-Hydroxy-3-polyprenylbenzoate => 2-Polyprenylphenol. 2-Polyprenylphenol + CO2 <=> 4-Hydroxy-3-polyprenylbenzoate (R04985, EC 4.1.1.98). Catalysed by 4-hydroxy-3-polyprenylbenzoate decarboxylase: FX982_01690; flavin prenyltransferase: FX982_00953.
(4) 2-Polyprenylphenol => 2-Polyprenyl-6-hydroxyphenol. 2-Polyprenylphenol + NADPH + H+ + Oxygen <=> 2-Polyprenyl-6-hydroxyphenol + NADP+ + H2O (R08768, EC 1.14.13.240). Catalysed by 2-polyprenylphenol 6-hydroxylase: FX982_01709.
(5) 2-Polyprenyl-6-hydroxyphenol => 2-Polyprenyl-6-methoxyphenol. 2-Polyprenyl-6-hydroxyphenol + S-Adenosyl-L-methionine <=> 2-Polyprenyl-6-methoxyphenol + S-Adenosyl-L-homocysteine (R08769, EC 2.1.1.222). Catalysed by 2-polyprenyl-6-hydroxyphenyl methylase / 3-demethylubiquinone-9 3-methyltransferase: FX982_00145.
(6) 2-Polyprenyl-6-methoxyphenol => 2-Methoxy-6-all-trans-polyprenyl-1,4-benzoquinol. 2-Polyprenyl-6-methoxyphenol + Oxygen <=> 2-Methoxy-6-all-trans-polyprenyl-1,4-benzoquinol + H2O (R12658, EC 1.14.13.-). Catalysed by 2-octaprenyl-6-methoxyphenol hydroxylase: FX982_01708.
(7) 2-Methoxy-6-all-trans-polyprenyl-1,4-benzoquinol => 5-Methoxy-2-methyl-3-(all-trans-polyprenyl)benzene-1,4-diol. S-Adenosyl-L-methionine + 2-Methoxy-6-all-trans-polyprenyl-1,4-benzoquinol <=> S-Adenosyl-L-homocysteine + 5-Methoxy-2-methyl-3-(all-trans-polyprenyl)benzene-1,4-diol (R09737, EC 2.1.1.201). Catalysed by demethylmenaquinone methyltransferase / 2-methoxy-6-polyprenyl-1,4-benzoquinol methylase: FX982_01881.
(8) 5-Methoxy-2-methyl-3-(all-trans-polyprenyl)benzene-1,4-diol => 3-Demethylubiquinol. 5-Methoxy-2-methyl-3-(all-trans-polyprenyl)benzene-1,4-diol + Reduced acceptor + Oxygen <=> 3-Demethylubiquinol + Acceptor + H2O (R12067, EC 1.14.99.60). Catalysed by 3-demethoxyubiquinol 3-hydroxylase: FX982_01076.
(9) 3-Demethylubiquinol => Ubiquinol. S-Adenosyl-L-methionine + 3-Demethylubiquinol <=> S-Adenosyl-L-homocysteine + Ubiquinol (R12657, EC 2.1.1.64). Catalysed by 2-polyprenyl-6-hydroxyphenyl methylase / 3-demethylubiquinone-9 3-methyltransferase: FX982_00145.

[Further reactions]
  1,4-Dihydroxy-2-naphthoyl-CoA => 1,4-Dihydroxy-2-naphthoate. 1,4-Dihydroxy-2-naphthoyl-CoA + H2O <=> 1,4-Dihydroxy-2-naphthoate + CoA (R07262, EC 3.1.2.28). Catalysed by 1,4-dihydroxy-2-naphthoyl-CoA hydrolase: FX982_03525.
  Demethylmenaquinol => Menaquinol. Demethylmenaquinol + S-Adenosyl-L-methionine <=> Menaquinol + S-Adenosyl-L-homocysteine (R09736, EC 2.1.1.163). Catalysed by demethylmenaquinone methyltransferase / 2-methoxy-6-polyprenyl-1,4-benzoquinol methylase: FX982_01881.
  Phylloquinone => Phylloquinol. Phylloquinone + NADH + H+ <=> Phylloquinol + NAD+ (R03816, EC 1.6.5.2). Catalysed by NAD(P)H dehydrogenase (quinone): FX982_00159, FX982_02640, FX982_04294; NAD(P)H dehydrogenase (quinone): FX982_00220, FX982_04514; NAD(P)H dehydrogenase (quinone): FX982_03872, FX982_04252.
  Links 2-Polyprenyl-3-methyl-6-methoxy-1,4-benzoquinone and 2-Polyprenyl-3-methyl-5-hydroxy-6-methoxy-1,4-benzoquinone. 2-Polyprenyl-3-methyl-6-methoxy-1,4-benzoquinone + Reduced acceptor + Oxygen <=> 2-Polyprenyl-3-methyl-5-hydroxy-6-methoxy-1,4-benzoquinone + Acceptor + H2O (R08775, EC 1.14.13.-). Catalysed by 3-demethoxyubiquinol 3-hydroxylase: FX982_01076.
  Menaquinone => Menaquinol. Menaquinone + H+ + NADH <=> Menaquinol + NAD+ (R02964, EC 1.6.5.2). Catalysed by NAD(P)H dehydrogenase (quinone): FX982_00159, FX982_02640, FX982_04294; NAD(P)H dehydrogenase (quinone): FX982_00220, FX982_04514; NAD(P)H dehydrogenase (quinone): FX982_03872, FX982_04252.
  3-(4-Hydroxyphenyl)pyruvate => Homogentisate. 3-(4-Hydroxyphenyl)pyruvate + Oxygen <=> Homogentisate + CO2 (R02521, EC 1.13.11.27). Catalysed by 4-hydroxyphenylpyruvate dioxygenase: FX982_03244.
  4-Hydroxybenzoyl-CoA => 4-Hydroxybenzoate. 4-Hydroxybenzoyl-CoA + H2O <=> 4-Hydroxybenzoate + CoA (R01301, EC 3.1.2.23). Catalysed by 4-hydroxybenzoyl-CoA thioesterase: FX982_02627.
  2-Polyprenyl-6-methoxyphenol + Oxygen <=> 2-Polyprenyl-6-methoxy-1,4-benzoquinone + H2O (R08773, EC 1.14.13.-). Catalysed by 2-octaprenyl-6-methoxyphenol hydroxylase: FX982_01708.
  2-Polyprenyl-6-methoxy-1,4-benzoquinone + S-Adenosyl-L-methionine <=> 2-Polyprenyl-3-methyl-6-methoxy-1,4-benzoquinone + S-Adenosyl-L-homocysteine (R08774). Catalysed by demethylmenaquinone methyltransferase / 2-methoxy-6-polyprenyl-1,4-benzoquinol methylase: FX982_01881.

[Modules complete in this genome]
  Ubiquinone biosynthesis, prokaryotes, chorismate (+ polyprenyl-PP) => ubiquinol (M00117)
